Organism: Kocuria tytonis. Proteins placed by automatic annotation (unreviewed entries).

Other members. Genes: C1C97_003870 (A0A495AAY8)

Pathway: glycosylphosphatidylinositol-anchor biosynthesis (glycolipid biosynthesis) in Kocuria tytonis.
